A KEGG organism pathway
Organism: Thrips palmi (melon thrips) (Eukaryotes > Animals > Insects > other Insecta)
Projected from a reference pathway through KEGG orthologs, so not all of it need apply to this organism.

Reactions
  Morphine (BAN) => Morphine-3-glucuronide. Morphine + UDP-glucuronate <=> Morphine-3-glucuronide + UDP (R08262, EC 2.4.1.17). Catalysed by glucuronosyltransferase: 117639448, 117640421, 117642041, 117642630, 117645068, 117645418, 117645784, 117646271, 117646813, 117650772, 117652554, 117653709.
  Morphine (BAN) => Morphine-6-glucuronide. Morphine + UDP-glucuronate <=> Morphine-6-glucuronide + UDP (R08263, EC 2.4.1.17). Catalysed by glucuronosyltransferase: 117639448, 117640421, 117642041, 117642630, 117645068, 117645418, 117645784, 117646271, 117646813, 117650772, 117652554, 117653709.
  Codeine (USP) => Codeine-6-glucuronide. UDP-glucuronate + Codeine <=> UDP + Codeine-6-glucuronide (R08261, EC 2.4.1.17). Catalysed by glucuronosyltransferase: 117639448, 117640421, 117642041, 117642630, 117645068, 117645418, 117645784, 117646271, 117646813, 117650772, 117652554, 117653709.
  Aldophosphamide => 4-Glutathionyl cyclophosphamide. Aldophosphamide + Glutathione <=> 4-Glutathionyl cyclophosphamide + H2O (R08280, EC 2.5.1.18). Catalysed by glutathione S-transferase: 117639329, 117639548, 117640340, Mgstl (117640653), 117641149, 117641291, 117644893, 117646822, 117646901, 117650872, 117651026, 117651027, 117651034, 117651331, 117651706, 117652434, 117652637, 117654144; prostaglandin-H2 D-isomerase / glutathione transferase: 117638988, 117645169, 117650615, 117654387.
  Aldophosphamide => Alcophosphamide. Aldophosphamide + NADH + H+ <=> Alcophosphamide + NAD+ (R08281, EC 1.1.1.1). Catalysed by S-(hydroxymethyl)glutathione dehydrogenase / alcohol dehydrogenase: 117640277, 117640278, Fdh (117640596).
  Aldophosphamide => Carboxyphosphamide. Aldophosphamide + NAD+ + H2O <=> Carboxyphosphamide + NADH + H+ (R08282, EC 1.2.1.5). Catalysed by aldehyde dehydrogenase (NAD(P)+): 117647009, 117647969.
  Aldophosphamide => Carboxyphosphamide. Aldophosphamide + NADP+ + H2O <=> Carboxyphosphamide + NADPH + H+ (R08283, EC 1.2.1.5). Catalysed by aldehyde dehydrogenase (NAD(P)+): 117647009, 117647969.
  2-Phenyl-1,3-propanediol monocarbamate => 3-Carbamoyl-2-phenylpropionaldehyde. 2-Phenyl-1,3-propanediol monocarbamate + NAD+ <=> 3-Carbamoyl-2-phenylpropionaldehyde + NADH + H+ (R08306, EC 1.1.1.1). Catalysed by S-(hydroxymethyl)glutathione dehydrogenase / alcohol dehydrogenase: 117640277, 117640278, Fdh.
  3-Carbamoyl-2-phenylpropionaldehyde => 3-Carbamoyl-2-phenylpropionic acid. 3-Carbamoyl-2-phenylpropionaldehyde + NAD+ + H2O <=> 3-Carbamoyl-2-phenylpropionic acid + NADH + H+ (R08307, EC 1.2.1.5). Catalysed by aldehyde dehydrogenase (NAD(P)+): 117647009, 117647969.
  4-Hydroxy-5-phenyltetrahydro-1,3-oxazin-2-one => 5-Phenyl-1,3-oxazinane-2,4-dione. 4-Hydroxy-5-phenyltetrahydro-1,3-oxazin-2-one + NAD+ <=> 5-Phenyl-1,3-oxazinane-2,4-dione + NADH + H+ (R08310, EC 1.1.1.1). Catalysed by S-(hydroxymethyl)glutathione dehydrogenase / alcohol dehydrogenase: 117640277, 117640278, Fdh.

Name of this pathway: Drug metabolism - cytochrome P450 - Thrips palmi (melon thrips)
KEGG pathway tpal00982
Class: Metabolism > Xenobiotics biodegradation and metabolism
